EMBL GEMs Actinoplanes derwentensis DSM 43941: Amino acids and related molecules
Organism: Actinoplanes derwentensis DSM 43941
9 reactions and 7 genes.
The model file names no subsystems; reactions are grouped by the subsystem or pathway that their identifiers have in BiGG, VMH, KEGG or MetaCyc, so a group may be only a fragment of its pathway.

1. Dihydroxy acid dehydratase  2 3 dihydroxy 3 methylpentanoate
   (R)-2,3-Dihydroxy-3-methylpentanoate → H2O + R 2 Oxo 3 methylpentanoate  (cytosol)
   Genes: WP_092542551.1

2. Isoleucine dehydrogenase, EC 1.4.1.20, 1.4.1.9
   H2O + L-Isoleucine + NAD+ ⇌ H+ + NADH + Ammonium + R 2 Oxo 3 methylpentanoate  (cytosol)
   Genes: WP_092549906.1

3. Gamma glutamyltransferase, EC 3.4.19, 3.4.19.13
   Reduced glutathione + H2O ⇌ Cys-Gly + L-Glutamate  (extracellular space)
   Genes: WP_092554874.1

4. Imidazolonepropionase, EC 3.5.2, 3.5.2.7
   H2O + 4-Imidazolone-5-propanoate → N-Formimidoyl-L-glutamate  (cytosol)
   Genes: WP_092547861.1

5. Ornithine carbamoyltransferase, EC 2.1.3.3
   Carbamoyl phosphate + L Ornithine ⇌ L-Citrulline + H+ + Phosphate  (cytosol)

6. Sulfinoalanine decarboxylase, EC 4.1.1.15, 4.1.1.29
   L-Cysteate → CO2 + Taurine  (cytosol)

7. Tryptophanase  L cysteine, EC 4.4.1.1, 4.4.1.28, 4.4.1.8
   L-Cysteine + H2O → H+ + Hydrogen sulfide + Ammonium + Pyruvate  (cytosol)
   Genes: WP_092545319.1

8. Histidinol phosphate transaminase, EC 2.6.1.9
   L-Glutamate + 3-(Imidazol-4-yl)-2-oxopropyl phosphate → 2-Oxoglutarate + H+ + L-Histidinol phosphate  (cytosol)
   Genes: WP_092550892.1

9. Ornithine transaminase, EC 2.6.1.13
   2-Oxoglutarate + L Ornithine → L-Glutamate + L-Glutamate 5-semialdehyde  (cytosol)
   Genes: WP_092552952.1

Genes: WP_092542551.1, WP_092554874.1, WP_092550892.1, WP_092549906.1, WP_092547861.1, WP_092552952.1, WP_092545319.1